Purine nucleoside salvage in Proteus vulgaris

Class: Purine metabolism. Proteins placed by automatic annotation (unreviewed entries).

Other members. Genes: GTH24_04340 (A0A6G6SF74)
